NAD metabolism in Psychrobacter glaciei
Subsystem of Psychrobacter_glaciei_S33_bc28_testmultiplegenomes (TheMEMOLab/SalmonMicrobialGenomeAtlas_SMGA), a genome-scale metabolic model of Psychrobacter glaciei. It holds 20 reactions and 21 genes.

- L-aspartate + Water + O2 -> Hydrogen peroxide + Ammonium + Oxaloacetate in the cytosol. L-aspartate oxidase (EC 1.4.3.16, 1.4.3.2), encoded by Psychrobacter_glaciei_S33_bc28__testmultiplegenomes.RAST.CDS.2547.
- L-aspartate + Fumarate -> proton + Iminoaspartate + Succinate in the cytosol. L-aspartate oxidase (EC 1.5.99), no gene assigned.
- Dihydroxyacetone phosphate + Iminoaspartate -> 2 Water + hydrogenphosphate + quinolinate(2-) in the cytosol. quinolinate synthase (EC 2.5.1.72), encoded by Psychrobacter_glaciei_S33_bc28__testmultiplegenomes.RAST.CDS.2548.
- 2 proton + 5-Phospho-alpha-D-ribose 1-diphosphate + quinolinate(2-) -> Carbon dioxide + Nicotinate D-ribonucleotide + Diphosphate in the cytosol. Nicotinate-Nucleotide Diphosphorylase (Carboxylating) (EC 2.4.2.19), encoded by Psychrobacter_glaciei_S33_bc28__testmultiplegenomes.RAST.CDS.2551.
- ATP + proton + Nicotinate D-ribonucleotide -> Deamino-NAD+ + Diphosphate in the cytosol. Nicotinate-Nucleotide Adenylyltransferase (EC 2.7.7.1, 2.7.7.18), encoded by Psychrobacter_glaciei_S33_bc28__testmultiplegenomes.RAST.CDS.2022.
- ATP + Deamino-NAD+ + Ammonium -> AMP + proton + Nicotinamide adenine dinucleotide + Diphosphate in the cytosol. NAD synthase (nh3) (EC 6.3.1.5, 6.3.5.1), encoded by Psychrobacter_glaciei_S33_bc28__testmultiplegenomes.RAST.CDS.2118.
- 5,6-Dimethylbenzimidazole + Nicotinate D-ribonucleotide -> N1-(5-Phospho-alpha-D-ribosyl)-5,6-dimethylbenzimidazole + proton + Nicotinate in the cytosol. Nicotinate-nucleotide dimethylbenzimidazole phosphoribosyltransferase (EC 2.4.2.21), no gene assigned.
- ATP + Water + Nicotinate + 5-Phospho-alpha-D-ribose 1-diphosphate -> ADP + Nicotinate D-ribonucleotide + hydrogenphosphate + Diphosphate in the cytosol. nicotinic acid mononucleotide pyrophosphorylase (EC 6.3.4.21), encoded by Psychrobacter_glaciei_S33_bc28__testmultiplegenomes.RAST.CDS.538.
- Water + Nicotinate D-ribonucleotide -> Nicotinate D-ribonucleoside + hydrogenphosphate in the cytosol. Nicotinate D-Ribonucleotide Phosphohydrolase (EC 3.1.3.-, 3.1.3.5), encoded by Psychrobacter_glaciei_S33_bc28__testmultiplegenomes.RAST.CDS.2600 or Psychrobacter_glaciei_S33_bc28__testmultiplegenomes.RAST.CDS.1491 or Psychrobacter_glaciei_S33_bc28__testmultiplegenomes.RAST.CDS.1967.
- proton + Nicotinate + 5-Phospho-alpha-D-ribose 1-diphosphate -> Nicotinate D-ribonucleotide + Diphosphate in the cytosol. NAPRTase (EC 2.4.2.11), encoded by Psychrobacter_glaciei_S33_bc28__testmultiplegenomes.RAST.CDS.538.
- L-aspartate + O2 -> Hydrogen peroxide + proton + Iminoaspartate in the cytosol. L-aspartate oxidase (EC 1.4.3.16), encoded by Psychrobacter_glaciei_S33_bc28__testmultiplegenomes.RAST.CDS.2547.
- Water + Nicotinamide adenine dinucleotide -> AMP + 2 proton + NMN in the cytosol. NAD diphosphatase (EC 3.6.1.22, 3.6.1.9), encoded by Psychrobacter_glaciei_S33_bc28__testmultiplegenomes.RAST.CDS.752.
- ATP + proton + NMN -> Nicotinamide adenine dinucleotide + Diphosphate in the cytosol. nicotinamide-nucleotide adenylyltransferase (EC 2.7.7.1, 2.7.7.18), encoded by Psychrobacter_glaciei_S33_bc28__testmultiplegenomes.RAST.CDS.1271 or Psychrobacter_glaciei_S33_bc28__testmultiplegenomes.RAST.CDS.1431 or Psychrobacter_glaciei_S33_bc28__testmultiplegenomes.RAST.CDS.2022.
- ADP + proton + NMN -> ATP + N-Ribosylnicotinamide in the cytosol. NMN phosphatase, encoded by Psychrobacter_glaciei_S33_bc28__testmultiplegenomes.RAST.CDS.429 or Psychrobacter_glaciei_S33_bc28__testmultiplegenomes.RAST.CDS.1271.
- ATP + Nicotinamide adenine dinucleotide -> ADP + proton + Nicotinamide adenine dinucleotide phosphate in the cytosol. NAD Kinase (EC 2.7.1.23), encoded by Psychrobacter_glaciei_S33_bc28__testmultiplegenomes.RAST.CDS.2727.
- dTTP + Nicotinamide adenine dinucleotide -> dTDP + proton + Nicotinamide adenine dinucleotide phosphate in the cytosol. NAD kinase (dTTP) (EC 2.7.1.23), encoded by Psychrobacter_glaciei_S33_bc28__testmultiplegenomes.RAST.CDS.2727.
- proton + Nicotinamide + 5-Phospho-alpha-D-ribose 1-diphosphate -> NMN + Diphosphate in the cytosol. Nicotinamide Ribotide (NMN) Synthetase (EC 2.4.2.12), encoded by Psychrobacter_glaciei_S33_bc28__testmultiplegenomes.RAST.CDS.1432.
- Hydrogen peroxide + proton + Nicotinamide adenine dinucleotide - reduced -> 2 Water + Nicotinamide adenine dinucleotide in the cytosol. NADH peroxidase, encoded by Psychrobacter_glaciei_S33_bc28__testmultiplegenomes.RAST.CDS.1292 or Psychrobacter_glaciei_S33_bc28__testmultiplegenomes.RAST.CDS.1289.
- Nicotinamide adenine dinucleotide + Nicotinamide adenine dinucleotide phosphate - reduced <-> Nicotinamide adenine dinucleotide - reduced + Nicotinamide adenine dinucleotide phosphate in the cytosol. NAD(P) transhydrogenase (B-specific), encoded by Psychrobacter_glaciei_S33_bc28__testmultiplegenomes.RAST.CDS.2470 or Psychrobacter_glaciei_S33_bc28__testmultiplegenomes.RAST.CDS.647 or Psychrobacter_glaciei_S33_bc28__testmultiplegenomes.RAST.CDS.2469 or Psychrobacter_glaciei_S33_bc28__testmultiplegenomes.RAST.CDS.2471.
- 2 proton [extracellular space] + Nicotinamide adenine dinucleotide - reduced [cytosol] + Nicotinamide adenine dinucleotide phosphate [cytosol] -> 2 proton [cytosol] + Nicotinamide adenine dinucleotide [cytosol] + Nicotinamide adenine dinucleotide phosphate - reduced [cytosol]. NAD(P) transhydrogenase (EC 1.6.1.1), encoded by Psychrobacter_glaciei_S33_bc28__testmultiplegenomes.RAST.CDS.2470 or Psychrobacter_glaciei_S33_bc28__testmultiplegenomes.RAST.CDS.2471 or Psychrobacter_glaciei_S33_bc28__testmultiplegenomes.RAST.CDS.2469 or Psychrobacter_glaciei_S33_bc28__testmultiplegenomes.RAST.CDS.647.